# Purine metabolism - Neobacillus drentensis
KEGG pathway ndt00230
Organism: Neobacillus drentensis (Prokaryotes > Bacteria > Bacilli > Neobacillus)
The steps and any description are KEGG's general ones. This genome's genes are matched to them by orthology.
Class: Metabolism > Nucleotide metabolism

De novo purine biosynthesis, PRPP + glutamine => IMP (module M00048, complete in this genome)
(1) 5-Phospho-alpha-D-ribose 1-diphosphate + L-Glutamine => 5-Phosphoribosylamine. 5-Phosphoribosylamine + Diphosphate + L-Glutamate <=> L-Glutamine + 5-Phospho-alpha-D-ribose 1-diphosphate + H2O (R01072, EC 2.4.2.14). Catalysed by amidophosphoribosyltransferase: purF (L1999_02205).
(2) 5-Phosphoribosylamine => 5'-Phosphoribosylglycinamide. ATP + 5-Phosphoribosylamine + Glycine <=> ADP + Orthophosphate + 5'-Phosphoribosylglycinamide (R04144, EC 6.3.4.13). Catalysed by phosphoribosylamine---glycine ligase: purD (L1999_02225).
(3) 5'-Phosphoribosylglycinamide => 5'-Phosphoribosyl-N-formylglycinamide. 10-Formyltetrahydrofolate + 5'-Phosphoribosylglycinamide <=> Tetrahydrofolate + 5'-Phosphoribosyl-N-formylglycinamide (R04325, EC 2.1.2.2). Catalysed by phosphoribosylglycinamide formyltransferase 1: purN (L1999_02215). Alternatively: Formate + ATP + 5'-Phosphoribosylglycinamide <=> ADP + Orthophosphate + 5'-Phosphoribosyl-N-formylglycinamide (R06974, EC 6.3.1.21). Catalysed by phosphoribosylglycinamide formyltransferase 2: purT (L1999_12760).
(4) 5'-Phosphoribosyl-N-formylglycinamide => 2-(Formamido)-N1-(5'-phosphoribosyl)acetamidine. ATP + 5'-Phosphoribosyl-N-formylglycinamide + L-Glutamine + H2O <=> ADP + Orthophosphate + 2-(Formamido)-N1-(5'-phosphoribosyl)acetamidine + L-Glutamate (R04463, EC 6.3.5.3). Catalysed by phosphoribosylformylglycinamidine synthase subunit PurS: purS (L1999_02190); phosphoribosylformylglycinamidine synthase subunit PurQ / glutaminase: purQ (L1999_02195); phosphoribosylformylglycinamidine synthase subunit PurL: purL (L1999_02200).
(5) 2-(Formamido)-N1-(5'-phosphoribosyl)acetamidine => Aminoimidazole ribotide. ATP + 2-(Formamido)-N1-(5'-phosphoribosyl)acetamidine <=> ADP + Orthophosphate + Aminoimidazole ribotide (R04208, EC 6.3.3.1). Catalysed by phosphoribosylformylglycinamidine cyclo-ligase: purM (L1999_02210).
(6) Aminoimidazole ribotide => 5-Carboxyamino-1-(5-phospho-D-ribosyl)imidazole. ATP + Aminoimidazole ribotide + HCO3- <=> ADP + Orthophosphate + 5-Carboxyamino-1-(5-phospho-D-ribosyl)imidazole (R07404, EC 6.3.4.18). Catalysed by 5-(carboxyamino)imidazole ribonucleotide synthase: purK (L1999_02175).
(7) 5-Carboxyamino-1-(5-phospho-D-ribosyl)imidazole <=> 1-(5-Phospho-D-ribosyl)-5-amino-4-imidazolecarboxylate (R07405, EC 5.4.99.18). Catalysed by 5-(carboxyamino)imidazole ribonucleotide mutase: purE (L1999_02170).
(8) 1-(5-Phospho-D-ribosyl)-5-amino-4-imidazolecarboxylate <=> 1-(5'-Phosphoribosyl)-5-amino-4-(N-succinocarboxamide)-imidazole. ATP + 1-(5-Phospho-D-ribosyl)-5-amino-4-imidazolecarboxylate + L-Aspartate <=> ADP + Orthophosphate + 1-(5'-Phosphoribosyl)-5-amino-4-(N-succinocarboxamide)-imidazole (R04591, EC 6.3.2.6). Catalysed by phosphoribosylaminoimidazole-succinocarboxamide synthase: L1999_02185.
(9) 1-(5'-Phosphoribosyl)-5-amino-4-(N-succinocarboxamide)-imidazole <=> 1-(5'-Phosphoribosyl)-5-amino-4-imidazolecarboxamide. 1-(5'-Phosphoribosyl)-5-amino-4-(N-succinocarboxamide)-imidazole <=> Fumarate + 1-(5'-Phosphoribosyl)-5-amino-4-imidazolecarboxamide (R04559, EC 4.3.2.2). Catalysed by adenylosuccinate lyase: purB (L1999_02180).
(10) 1-(5'-Phosphoribosyl)-5-amino-4-imidazolecarboxamide => 1-(5'-Phosphoribosyl)-5-formamido-4-imidazolecarboxamide. 10-Formyltetrahydrofolate + 1-(5'-Phosphoribosyl)-5-amino-4-imidazolecarboxamide <=> Tetrahydrofolate + 1-(5'-Phosphoribosyl)-5-formamido-4-imidazolecarboxamide (R04560, EC 2.1.2.3). Catalysed by phosphoribosylaminoimidazolecarboxamide formyltransferase / IMP cyclohydrolase: purH (L1999_02220).
(11) 1-(5'-Phosphoribosyl)-5-formamido-4-imidazolecarboxamide <=> IMP. IMP + H2O <=> 1-(5'-Phosphoribosyl)-5-formamido-4-imidazolecarboxamide (R01127, EC 3.5.4.10). Catalysed by phosphoribosylaminoimidazolecarboxamide formyltransferase / IMP cyclohydrolase: purH.

Guanine ribonucleotide biosynthesis, IMP => GDP,GTP (module M00050, complete in this genome)
(1) IMP => Xanthosine 5'-phosphate. IMP + NAD+ + H2O <=> Xanthosine 5'-phosphate + NADH + H+ (R01130, EC 1.1.1.205). Catalysed by IMP dehydrogenase: guaB (L1999_00075).
(2) Xanthosine 5'-phosphate => GMP. ATP + Xanthosine 5'-phosphate + Ammonia <=> AMP + Diphosphate + GMP (R01230, EC 6.3.5.2). Catalysed by GMP synthase (glutamine-hydrolysing): guaA (L1999_01835). Alternatively: ATP + Xanthosine 5'-phosphate + L-Glutamine + H2O <=> AMP + Diphosphate + GMP + L-Glutamate (R01231, EC 6.3.5.2). Catalysed by GMP synthase (glutamine-hydrolysing): guaA.
(3) GMP <=> GDP. ATP + GMP <=> ADP + GDP (R00332, EC 2.7.4.8). Catalysed by guanylate kinase: gmk (L1999_08420), L1999_03030.
(4) GDP <=> GTP. ATP + GDP <=> ADP + GTP (R00330, EC 2.7.4.6). Catalysed by nucleoside-diphosphate kinase: ndk (L1999_10400), ndk (L1999_20585).

Adenine ribonucleotide biosynthesis, IMP => ADP,ATP (module M00049, complete in this genome)
(1) IMP => N6-(1,2-Dicarboxyethyl)-AMP. GTP + IMP + L-Aspartate <=> GDP + Orthophosphate + N6-(1,2-Dicarboxyethyl)-AMP (R01135, EC 6.3.4.4). Catalysed by adenylosuccinate synthase: L1999_29405.
(2) N6-(1,2-Dicarboxyethyl)-AMP => AMP. N6-(1,2-Dicarboxyethyl)-AMP <=> Fumarate + AMP (R01083, EC 4.3.2.2). Catalysed by adenylosuccinate lyase: purB.
(3) AMP <=> ADP. ATP + AMP <=> 2 ADP (R00127, EC 2.7.4.3). Catalysed by adenylate kinase: L1999_00785.
(4) ADP <=> ATP. ATP + NDP <=> ADP + Nucleoside triphosphate (R00331, EC 2.7.4.6). Catalysed by nucleoside-diphosphate kinase: ndk.

Deoxyribonucleotide biosynthesis, ADP/GDP/CDP/UDP => dATP/dGTP/dCTP/dUTP (module M00053, complete in this genome)
(1) ADP => dADP. dADP + Thioredoxin disulfide + H2O <=> Thioredoxin + ADP (R02017, EC 1.17.4.1). Catalysed by ribonucleoside-diphosphate reductase alpha chain: L1999_18340; ribonucleoside-diphosphate reductase beta chain: L1999_11840, L1999_18335.
(2) dADP <=> dATP. ATP + dADP <=> ADP + dATP (R01137, EC 2.7.4.6). Catalysed by nucleoside-diphosphate kinase: ndk.
(3) New starting compound: GDP => dGDP. dGDP + Thioredoxin disulfide + H2O <=> GDP + Thioredoxin (R02019, EC 1.17.4.1). Catalysed by ribonucleoside-diphosphate reductase alpha chain: L1999_18340; ribonucleoside-diphosphate reductase beta chain: L1999_11840, L1999_18335.
(4) dGDP <=> dGTP. ATP + dGDP <=> ADP + dGTP (R01857, EC 2.7.4.6). Catalysed by nucleoside-diphosphate kinase: ndk.
(5) New starting compound: CDP => dCDP. dCDP + Thioredoxin disulfide + H2O <=> Thioredoxin + CDP (R02024, EC 1.17.4.1). Catalysed by ribonucleoside-diphosphate reductase alpha chain: L1999_18340; ribonucleoside-diphosphate reductase beta chain: L1999_11840, L1999_18335.
(6) dCDP => dCTP. ATP + dCDP <=> ADP + dCTP (R02326, EC 2.7.4.6). Catalysed by nucleoside-diphosphate kinase: ndk.
(7) New starting compound: UDP => dUDP. dUDP + Thioredoxin disulfide + H2O <=> Thioredoxin + UDP (R02018, EC 1.17.4.1). Catalysed by ribonucleoside-diphosphate reductase alpha chain: L1999_18340; ribonucleoside-diphosphate reductase beta chain: L1999_11840, L1999_18335.
(8) dUDP => dUTP. ATP + dUDP <=> ADP + dUTP (R02331, EC 2.7.4.6). Catalysed by nucleoside-diphosphate kinase: ndk.

Adenine ribonucleotide degradation, AMP => Urate (module M00958, partly present)
(1) AMP => IMP. Reaction R00181. No gene is listed for this step.
(2) IMP => Inosine. IMP + H2O <=> Inosine + Orthophosphate (R01126, EC 3.1.3.5). Catalysed by 2',3'-cyclic-nucleotide 2'-phosphodiesterase / 3'-nucleotidase / 5'-nucleotidase: L1999_25650.
(3) From the substrate of step 1: AMP => Adenosine. AMP + H2O <=> Adenosine + Orthophosphate (R00183, EC 3.1.3.5). Catalysed by 2',3'-cyclic-nucleotide 2'-phosphodiesterase / 3'-nucleotidase / 5'-nucleotidase: L1999_25650.
(4) Adenosine => Inosine. Adenosine + H2O <=> Inosine + Ammonia (R01560, EC 3.5.4.4). Catalysed by purine-nucleoside/S-methyl-5'-thioadenosine phosphorylase / adenosine deaminase: pgeF (L1999_08300).
(5) Inosine <=> Hypoxanthine. Inosine + Orthophosphate <=> Hypoxanthine + alpha-D-Ribose 1-phosphate (R01863, EC 2.4.2.1). Catalysed by purine-nucleoside phosphorylase: L1999_20930; purine-nucleoside phosphorylase: deoD (L1999_19630), deoD (L1999_28145); purine-nucleoside/S-methyl-5'-thioadenosine phosphorylase / adenosine deaminase: pgeF.
(6) Hypoxanthine => Xanthine. Hypoxanthine + NAD+ + H2O <=> Xanthine + NADH + H+ (R01768, EC 1.17.1.4). Catalysed by xanthine dehydrogenase molybdenum-binding subunit: L1999_11575, L1999_11585.
(7) Xanthine => Urate. Xanthine + NAD+ + H2O <=> Urate + NADH + H+ (R02103, EC 1.17.1.4). Catalysed by xanthine dehydrogenase molybdenum-binding subunit: L1999_11575, L1999_11585.

Guanine ribonucleotide degradation, GMP => Urate (module M00959, partly present)
(1) GMP => Guanosine. GMP + H2O <=> Guanosine + Orthophosphate (R01227, EC 3.1.3.5). Catalysed by 2',3'-cyclic-nucleotide 2'-phosphodiesterase / 3'-nucleotidase / 5'-nucleotidase: L1999_25650.
(2) Guanosine <=> Guanine. Guanosine + Orthophosphate <=> Guanine + alpha-D-Ribose 1-phosphate (R02147, EC 2.4.2.1). Catalysed by purine-nucleoside phosphorylase: L1999_20930; purine-nucleoside phosphorylase: deoD; purine-nucleoside/S-methyl-5'-thioadenosine phosphorylase / adenosine deaminase: pgeF.
(3) Guanine => Xanthine. Guanine + H2O <=> Xanthine + Ammonia (R01676, EC 3.5.4.3). Catalysed by guanine deaminase: L1999_04165.
(4) Xanthine => Urate. Reaction R02103 (L1999_11575, L1999_11585), as in step 7 of module M00958.

Further reactions
* D-Ribose 5-phosphate => 5-Phospho-alpha-D-ribose 1-diphosphate. ATP + D-Ribose 5-phosphate <=> AMP + 5-Phospho-alpha-D-ribose 1-diphosphate (R01049, EC 2.7.6.1). Catalysed by ribose-phosphate pyrophosphokinase: L1999_16575, L1999_00295.
* 1-(5'-Phosphoribosyl)-5-amino-4-imidazolecarboxamide <=> 5-Amino-4-imidazolecarboxyamide. 1-(5'-Phosphoribosyl)-5-amino-4-imidazolecarboxamide + Diphosphate <=> 5-Amino-4-imidazolecarboxyamide + 5-Phospho-alpha-D-ribose 1-diphosphate (R04378, EC 2.4.2.7). Catalysed by adenine phosphoribosyltransferase: L1999_22290.
* Adenine => Hypoxanthine. Adenine + H2O <=> Hypoxanthine + Ammonia (R01244, EC 3.5.4.2). Catalysed by adenine deaminase: ade (L1999_04160), L1999_01680, L1999_02235.
* Hypoxanthine => IMP. IMP + Diphosphate <=> Hypoxanthine + 5-Phospho-alpha-D-ribose 1-diphosphate (R01132, EC 2.4.2.8). Catalysed by hypoxanthine phosphoribosyltransferase: hpt (L1999_00380).
* Adenine <=> Deoxyadenosine. Deoxyadenosine + Orthophosphate <=> Adenine + 2-Deoxy-D-ribose 1-phosphate (R02557, EC 2.4.2.1). Catalysed by purine-nucleoside phosphorylase: L1999_20930; purine-nucleoside phosphorylase: deoD.
* dAMP <=> dADP. ATP + dAMP <=> ADP + dADP (R01547, EC 2.7.4.3). Catalysed by adenylate kinase: L1999_00785.
* dAMP <=> Deoxyadenosine. dAMP + H2O <=> Deoxyadenosine + Orthophosphate (R02088, EC 3.1.3.5). Catalysed by 2',3'-cyclic-nucleotide 2'-phosphodiesterase / 3'-nucleotidase / 5'-nucleotidase: L1999_25650.
* Deoxyinosine <=> Hypoxanthine. Deoxyinosine + Orthophosphate <=> Hypoxanthine + 2-Deoxy-D-ribose 1-phosphate (R02748, EC 2.4.2.1). Catalysed by purine-nucleoside phosphorylase: L1999_20930; purine-nucleoside phosphorylase: deoD.
* AMP <=> Adenine. AMP + Diphosphate <=> Adenine + 5-Phospho-alpha-D-ribose 1-diphosphate (R00190, EC 2.4.2.7). Catalysed by adenine phosphoribosyltransferase: L1999_22290.
* Adenosine <=> Adenine. Adenosine + Orthophosphate <=> Adenine + alpha-D-Ribose 1-phosphate (R01561, EC 2.4.2.1). Catalysed by purine-nucleoside phosphorylase: L1999_20930; purine-nucleoside phosphorylase: deoD; purine-nucleoside/S-methyl-5'-thioadenosine phosphorylase / adenosine deaminase: pgeF.
* Xanthine => Xanthosine 5'-phosphate. Xanthosine 5'-phosphate + Diphosphate <=> Xanthine + 5-Phospho-alpha-D-ribose 1-diphosphate (R02142, EC 2.4.2.22, 2.4.2.8). Catalysed by hypoxanthine phosphoribosyltransferase: hpt; xanthine phosphoribosyltransferase: L1999_15575.
* Xanthosine 5'-phosphate => Xanthosine. Xanthosine 5'-phosphate + H2O <=> Xanthosine + Orthophosphate (R02719, EC 3.1.3.5). Catalysed by 2',3'-cyclic-nucleotide 2'-phosphodiesterase / 3'-nucleotidase / 5'-nucleotidase: L1999_25650.
* Xanthosine <=> Xanthine. Xanthosine + Orthophosphate <=> Xanthine + alpha-D-Ribose 1-phosphate (R02297, EC 2.4.2.1). Catalysed by purine-nucleoside phosphorylase: L1999_20930; purine-nucleoside phosphorylase: deoD.
* Allantoate => (S)-Ureidoglycine. Allantoate + H2O <=> (S)-Ureidoglycine + Ammonia + CO2 (R02423, EC 3.5.3.9). Catalysed by allantoate deiminase: L1999_13520, L1999_14110.
* Urea => HCO3- + Ammonia. Urea + 2 H2O <=> HCO3- + 2 Ammonia (R13420, EC 3.5.1.5). Catalysed by urease subunit alpha: ureC (L1999_13685); urease subunit beta: ureB (L1999_13680); urease subunit gamma: L1999_13675.
* ADP => P1,P4-Bis(5'-adenosyl)tetraphosphate. ADP + ATP <=> Orthophosphate + P1,P4-Bis(5'-adenosyl)tetraphosphate (R00126, EC 2.7.7.53). Catalysed by ATP adenylyltransferase: L1999_03225.
* GMP => IMP. IMP + Ammonia + NADP+ <=> GMP + NADPH + H+ (R01134, EC 1.7.1.7). Catalysed by GMP reductase: guaC (L1999_18295).
* Guanine => GMP. GMP + Diphosphate <=> Guanine + 5-Phospho-alpha-D-ribose 1-diphosphate (R01229, EC 2.4.2.22, 2.4.2.8). Catalysed by hypoxanthine phosphoribosyltransferase: hpt; xanthine phosphoribosyltransferase: L1999_15575.
* dGTP => dGMP. dGTP + H2O <=> dGMP + Diphosphate (R01855, EC 3.6.1.-). Catalysed by XTP/dITP diphosphohydrolase: L1999_22735.
* dGMP <=> Deoxyguanosine. dGMP + H2O <=> Deoxyguanosine + Orthophosphate (R01968, EC 3.1.3.5). Catalysed by 2',3'-cyclic-nucleotide 2'-phosphodiesterase / 3'-nucleotidase / 5'-nucleotidase: L1999_25650.
* Deoxyguanosine <=> dGMP. ATP + Deoxyguanosine <=> ADP + dGMP (R01967, EC 2.7.1.113). Catalysed by deoxyguanosine kinase: L1999_00100.
* dGMP <=> dGDP. ATP + dGMP <=> ADP + dGDP (R02090, EC 2.7.4.8). Catalysed by guanylate kinase: gmk, L1999_03030.
* N6-Succino-2-amino-2'-deoxyadenylate => dZMP. N6-Succino-2-amino-2'-deoxyadenylate <=> dZMP + Fumarate (R12851, EC 4.3.2.2). Catalysed by adenylosuccinate lyase: purB.
* dZMP => dZDP. dZMP + ATP <=> dZDP + ADP (R12852, EC 2.7.4.8). Catalysed by guanylate kinase: gmk, L1999_03030.
* dZDP => dZTP. dZDP + ATP <=> dZTP + ADP (R12853, EC 2.7.4.6). Catalysed by nucleoside-diphosphate kinase: ndk.
* Deoxyguanosine <=> Guanine. Deoxyguanosine + Orthophosphate <=> Guanine + 2-Deoxy-D-ribose 1-phosphate (R01969, EC 2.4.2.1). Catalysed by purine-nucleoside phosphorylase: L1999_20930; purine-nucleoside phosphorylase: deoD.
* GTP => Guanosine 3'-diphosphate 5'-triphosphate. ATP + GTP <=> AMP + Guanosine 3'-diphosphate 5'-triphosphate (R00429, EC 2.7.6.5). Catalysed by GTP diphosphokinase / guanosine-3',5'-bis(diphosphate) 3'-diphosphatase: L1999_22285; GTP pyrophosphokinase: L1999_06415.
* Guanosine 3',5'-bis(diphosphate) <=> GDP. Guanosine 3',5'-bis(diphosphate) + H2O <=> GDP + Diphosphate (R00336, EC 3.1.7.2). Catalysed by GTP diphosphokinase / guanosine-3',5'-bis(diphosphate) 3'-diphosphatase: L1999_22285.
* ITP => IDP. ITP + H2O <=> IDP + Orthophosphate (R00719, EC 3.6.1.73). Catalysed by inosine/xanthosine triphosphatase: L1999_23370.
* IDP <=> ITP. ATP + IDP <=> ADP + ITP (R00722, EC 2.7.4.6). Catalysed by nucleoside-diphosphate kinase: ndk.
* ITP => IMP. ITP + H2O <=> IMP + Diphosphate (R00720, EC 3.6.1.66). Catalysed by XTP/dITP diphosphohydrolase: L1999_22735.
* ADP-ribose => D-Ribose 5-phosphate. ADP-ribose + H2O <=> AMP + D-Ribose 5-phosphate (R01054, EC 3.6.1.13, 3.6.1.-). Catalysed by ADP-ribose diphosphatase: L1999_20965.
* alpha-D-Ribose 1-phosphate <=> D-Ribose 5-phosphate (R01057, EC 5.4.2.2, 5.4.2.7). Catalysed by phosphoglucomutase: L1999_05595; phosphopentomutase: deoB (L1999_20935).
* XTP => Xanthosine 5'-phosphate. XTP + H2O <=> Xanthosine 5'-phosphate + Diphosphate (R02720, EC 3.6.1.66). Catalysed by XTP/dITP diphosphohydrolase: L1999_22735.
* dIDP <=> dITP. ATP + dIDP <=> ADP + dITP (R03530, EC 2.7.4.6). Catalysed by nucleoside-diphosphate kinase: ndk.
* dITP => 2'-Deoxyinosine 5'-phosphate. dITP + H2O <=> 2'-Deoxyinosine 5'-phosphate + Diphosphate (R03531, EC 3.6.1.66). Catalysed by XTP/dITP diphosphohydrolase: L1999_22735.
* 2',3'-Cyclic AMP => 3'-AMP. 2',3'-Cyclic AMP + H2O <=> 3'-AMP (R03537, EC 3.1.4.16). Catalysed by 2',3'-cyclic-nucleotide 2'-phosphodiesterase / 3'-nucleotidase: L1999_05515; 2',3'-cyclic-nucleotide 2'-phosphodiesterase / 3'-nucleotidase / 5'-nucleotidase: L1999_25650; 2',3'-cyclic-nucleotide 2'-phosphodiesterase: L1999_08885.
* 3'-AMP => Adenosine. 3'-AMP + H2O <=> Adenosine + Orthophosphate (R01562, EC 3.1.3.6). Catalysed by 2',3'-cyclic-nucleotide 2'-phosphodiesterase / 3'-nucleotidase: L1999_05515; 2',3'-cyclic-nucleotide 2'-phosphodiesterase / 3'-nucleotidase / 5'-nucleotidase: L1999_25650.
* 2',3'-Cyclic GMP => Guanosine 3'-phosphate. 2',3'-Cyclic GMP + H2O <=> Guanosine 3'-phosphate (R05135, EC 3.1.4.16). Catalysed by 2',3'-cyclic-nucleotide 2'-phosphodiesterase / 3'-nucleotidase: L1999_05515; 2',3'-cyclic-nucleotide 2'-phosphodiesterase / 3'-nucleotidase / 5'-nucleotidase: L1999_25650; 2',3'-cyclic-nucleotide 2'-phosphodiesterase: L1999_08885.
* Guanosine 3'-phosphate => Guanosine. Guanosine 3'-phosphate + H2O <=> Guanosine + Orthophosphate (R02148, EC 3.1.3.6). Catalysed by 2',3'-cyclic-nucleotide 2'-phosphodiesterase / 3'-nucleotidase: L1999_05515; 2',3'-cyclic-nucleotide 2'-phosphodiesterase / 3'-nucleotidase / 5'-nucleotidase: L1999_25650.
* Sulfate => Adenylyl sulfate. ATP + Sulfate <=> Diphosphate + Adenylyl sulfate (R00529, EC 2.7.7.4). Catalysed by sulfate adenylyltransferase: sat (L1999_12130), sat (L1999_01925).
* Adenylyl sulfate => 3'-Phosphoadenylyl sulfate. ATP + Adenylyl sulfate <=> ADP + 3'-Phosphoadenylyl sulfate (R00509, EC 2.7.1.25). Catalysed by adenylylsulfate kinase: cysC (L1999_12135), cysC (L1999_01930).
* Adenylyl sulfate => P1,P4-Bis(5'-adenosyl)tetraphosphate. Adenylyl sulfate + ATP <=> Sulfate + P1,P4-Bis(5'-adenosyl)tetraphosphate (R01618, EC 2.7.7.53). Catalysed by ATP adenylyltransferase: L1999_03225.

Modules complete in this genome
* De novo purine biosynthesis, PRPP + glutamine => IMP (M00048)
* Adenine ribonucleotide biosynthesis, IMP => ADP,ATP (M00049)
* Guanine ribonucleotide biosynthesis, IMP => GDP,GTP (M00050)
* Deoxyribonucleotide biosynthesis, ADP/GDP/CDP/UDP => dATP/dGTP/dCTP/dUTP (M00053)
* PRPP biosynthesis, ribose-5P => PRPP (M00005)
